Selenocysteinyl-tRNA(Sec) biosynthesis in Paraburkholderia tuberum

Class: Aminoacyl-tRNA biosynthesis. Proteins placed by automatic annotation (unreviewed entries).

Sub-pathway: L-seryl-tRNA(Sec) from L-serine and tRNA(Sec)
Step 1 of 1: serine--tRNA ligase (EC 6.1.1.11). Genes: serS (SAMN05445850_2372, A0A1H1FDE3)
  tRNA(Ser) + L-serine + ATP = L-seryl-tRNA(Ser) + AMP + diphosphate + H(+) [RHEA:12292]
  tRNA(Sec) + L-serine + ATP = L-seryl-tRNA(Sec) + AMP + diphosphate + H(+) [RHEA:42580]

Sub-pathway: selenocysteinyl-tRNA(Sec) from L-seryl-tRNA(Sec) (bacterial route)
Step 1 of 1: L-seryl-tRNA(Sec) selenium transferase (EC 2.9.1.1). Genes: selA (SAMN05445850_5515, A0A1H1JSQ6)
  L-seryl-tRNA(Sec) + selenophosphate + H(+) = L-selenocysteinyl-tRNA(Sec) + phosphate [RHEA:22728]
